Organism: Citrus clementina
Source: MapMan bin assignment (PLAZA 5.0)

Genes assigned to this bin (1):
- LOC18051680 (ferredoxin--NADP reductase, root isozyme, chloroplastic)

MapMan bin: Enzyme classification > EC_1 oxidoreductases > EC_1.18 oxidoreductase acting on iron-sulfur protein as donor
Identifier: 50.1.17
Parent bin: Enzyme classification > EC_1 oxidoreductases
